N-acetylmuramate degradation in Kozakia baliensis

Class: Amino-sugar metabolism. Proteins placed by automatic annotation (unreviewed entries).

Member: N-acetylmuramic acid 6-phosphate etherase (EC 4.2.1.126). Genes: murQ (A0U89_06405, A0A1D8UT51)
  N-acetyl-D-muramate 6-phosphate + H2O = N-acetyl-D-glucosamine 6-phosphate + (R)-lactate [RHEA:26410]
